One subsystem of EMBL GEMs Mangrovimonas yunxiaonensis LY01, a genome-scale metabolic model of Mangrovimonas yunxiaonensis LY01: 6 reactions and 3 genes.
The model file names no subsystems; reactions are grouped by the subsystem or pathway that their identifiers have in BiGG, VMH, KEGG or MetaCyc, so a group may be only a fragment of its pathway.

reaction | equation | compartment | EC | gene rule | PMID
Allantoinase | Allantoin + H2O → Allantoate + H+ | cytosol | 3.5.2.5 | WP_036120939.1 | -
GLYCL 2 | CO2 + 5,10-Methylenetetrahydrofolate + NADH + Ammonium → Glycine + NAD+ + 5,6,7,8-Tetrahydrofolate | cytosol | 2.1.2.10 | WP_036124080.1 | -
Carboxylic acid dissociation | CO2 + H2O ⇌ Carbonic acid | cytosol | - | WP_036120473.1 | -
Nitrite Reductase (Ubiquinole-8, periplasm) | 3 Ubiquinol-8 [cytosol] + 2 H+ [periplasm] + Nitrite [periplasm] → 3 Ubiquinone-8 [cytosol] + 2 H2O [periplasm] + Ammonium [periplasm] | several | - | - | -
Nitrite Reductase (Menaquinole-8, periplasm) | 3 Menaquinol 8 [cytosol] + 2 H+ [periplasm] + Nitrite [periplasm] → 3 Menaquinone 8 [cytosol] + 2 H2O [periplasm] + Ammonium [periplasm] | several | - | - | -
Ureidoglycolate hydrolase | 2 H+ + H2O + (-)-Ureidoglycolate → CO2 + Glyoxylate + 2 Ammonium | cytosol | 3.5.3.19 | - | -

Genes: WP_036120939.1, WP_036124080.1, WP_036120473.1

Subsystem: Nitrogen metabolism